Pathway: Butanoate metabolism - Roseibium aggregatum
KEGG pathway ragg00650
Organism: Roseibium aggregatum (Prokaryotes > Bacteria > Alphaproteobacteria > Roseibium)
Derived from the reference map by orthology, which does not show that the pathway is active here.
Class: Metabolism > Carbohydrate metabolism

## GABA (gamma-Aminobutyrate) shunt (module M00027, partly present)
1. L-Glutamate => 4-Aminobutanoate. Reaction R00261. No gene is listed for this step.
2. 4-Aminobutanoate <=> Succinate semialdehyde. 4-Aminobutanoate + Pyruvate <=> Succinate semialdehyde + L-Alanine (R10178, EC 2.6.1.96). Catalysed by 4-aminobutyrate---pyruvate transaminase: QUB73_24415.
3. Succinate semialdehyde => Succinate. Succinate semialdehyde + NAD+ + H2O <=> Succinate + NADH + H+ (R00713, EC 1.2.1.16). Catalysed by succinate-semialdehyde dehydrogenase / glutarate-semialdehyde dehydrogenase: QUB73_04995, QUB73_16975, QUB73_21765, QUB73_28285, QUB73_29580. Alternatively: Succinate semialdehyde + NADP+ + H2O <=> Succinate + NADPH + H+ (R00714, EC 1.2.1.16, 1.2.1.79). Catalysed by succinate-semialdehyde dehydrogenase / glutarate-semialdehyde dehydrogenase: QUB73_04995, QUB73_16975, QUB73_21765, QUB73_28285, QUB73_29580.

## Ketone body biosynthesis, acetyl-CoA => acetoacetate/3-hydroxybutyrate/acetone (module M00088, partly present)
1. Acetyl-CoA <=> Acetoacetyl-CoA. 2 Acetyl-CoA <=> CoA + Acetoacetyl-CoA (R00238, EC 2.3.1.9). Catalysed by acetyl-CoA C-acetyltransferase: QUB73_00970, QUB73_02445, QUB73_22135, QUB73_24260, QUB73_29270.
2. Acetoacetyl-CoA + Acetyl-CoA => (S)-3-Hydroxy-3-methylglutaryl-CoA. Reaction R01978. No gene is listed for this step.
3. (S)-3-Hydroxy-3-methylglutaryl-CoA => Acetoacetate + Acetyl-CoA. (S)-3-Hydroxy-3-methylglutaryl-CoA <=> Acetyl-CoA + Acetoacetate (R01360, EC 4.1.3.4). Catalysed by hydroxymethylglutaryl-CoA lyase: QUB73_04075.
4. Acetoacetate <=> (R)-3-Hydroxybutanoate. (R)-3-Hydroxybutanoate + NAD+ <=> Acetoacetate + NADH + H+ (R01361, EC 1.1.1.30). Catalysed by 3-hydroxybutyrate dehydrogenase: QUB73_03375, QUB73_11035.
5. From the product of step 3: Acetoacetate => Acetone. Reaction R01366. No gene is listed for this step.

## Further reactions
Succinate <=> Fumarate. Quinone + Succinate <=> Hydroquinone + Fumarate (R02164, EC 1.3.5.1). Catalysed by succinate dehydrogenase flavoprotein subunit: sdhA (QUB73_26070); succinate dehydrogenase iron-sulfur subunit: QUB73_26060; succinate dehydrogenase cytochrome b subunit: sdhC (QUB73_26080); succinate dehydrogenase membrane anchor subunit: sdhD (QUB73_26075).
Pyruvate => (S)-2-Acetolactate. (S)-2-Acetolactate + CO2 <=> 2 Pyruvate (R00226, EC 2.2.1.6). Catalysed by acetolactate synthase I/II/III large subunit: QUB73_09275, QUB73_10270, QUB73_23980, QUB73_24000, QUB73_25245; acetolactate synthase I/III small subunit: ilvN (QUB73_10265).
(R)-Acetoin <=> (R,R)-Butane-2,3-diol. (R,R)-Butane-2,3-diol + NAD+ <=> (R)-Acetoin + NADH + H+ (R02946, EC 1.1.1.4). Catalysed by (R,R)-butanediol dehydrogenase / meso-butanediol dehydrogenase / diacetyl reductase: QUB73_28235; meso-butanediol dehydrogenase / (S,S)-butanediol dehydrogenase / diacetyl reductase: QUB73_21790, QUB73_21805.
Diacetyl => (R)-Acetoin. (R)-Acetoin + NAD+ <=> Diacetyl + NADH + H+ (R02855, EC 1.1.1.303). Catalysed by (R,R)-butanediol dehydrogenase / meso-butanediol dehydrogenase / diacetyl reductase: QUB73_28235; meso-butanediol dehydrogenase / (S,S)-butanediol dehydrogenase / diacetyl reductase: QUB73_21790, QUB73_21805.
Diacetyl => (S)-Acetoin. Diacetyl + NADH + H+ <=> (S)-Acetoin + NAD+ (R09078, EC 1.1.1.304). Catalysed by meso-butanediol dehydrogenase / (S,S)-butanediol dehydrogenase / diacetyl reductase: QUB73_21790, QUB73_21805.
(S)-Acetoin <=> (S,S)-Butane-2,3-diol. (S,S)-Butane-2,3-diol + NAD+ <=> (S)-Acetoin + NADH + H+ (R03707, EC 1.1.1.76). Catalysed by meso-butanediol dehydrogenase / (S,S)-butanediol dehydrogenase / diacetyl reductase: QUB73_21790, QUB73_21805.
Crotonoyl-CoA <=> (S)-3-Hydroxybutanoyl-CoA. (S)-3-Hydroxybutanoyl-CoA <=> Crotonoyl-CoA + H2O (R03026, EC 4.2.1.150, 4.2.1.17). Catalysed by enoyl-CoA hydratase: QUB73_26615; short-chain-enoyl-CoA hydratase: QUB73_04185; 3-hydroxyacyl-CoA dehydrogenase / enoyl-CoA hydratase / 3-hydroxybutyryl-CoA epimerase: QUB73_22145.
(S)-3-Hydroxybutanoyl-CoA <=> Acetoacetyl-CoA. (S)-3-Hydroxybutanoyl-CoA + NAD+ <=> Acetoacetyl-CoA + NADH + H+ (R01975, EC 1.1.1.35). Catalysed by 3-hydroxyacyl-CoA dehydrogenase / enoyl-CoA hydratase / 3-hydroxybutyryl-CoA epimerase: QUB73_22145; 3-hydroxyacyl-CoA dehydrogenase: QUB73_00315.
(S)-3-Hydroxybutanoyl-CoA <=> Acetoacetyl-CoA. (S)-3-Hydroxybutanoyl-CoA + NADP+ <=> Acetoacetyl-CoA + NADPH + H+ (R01976, EC 1.1.1.157). Catalysed by 3-hydroxybutyryl-CoA dehydrogenase: QUB73_02080.
(S)-3-Hydroxybutanoyl-CoA <=> (R)-3-Hydroxybutanoyl-CoA (R03276, EC 5.1.2.3). Catalysed by 3-hydroxyacyl-CoA dehydrogenase / enoyl-CoA hydratase / 3-hydroxybutyryl-CoA epimerase: QUB73_22145.
(R)-3-Hydroxybutanoyl-CoA <=> Acetoacetyl-CoA. (R)-3-Hydroxybutanoyl-CoA + NADP+ <=> Acetoacetyl-CoA + NADPH + H+ (R01977, EC 1.1.1.36). Catalysed by acetoacetyl-CoA reductase: phbB (QUB73_02440).
(R)-3-Hydroxybutanoyl-CoA <=> Crotonoyl-CoA. (R)-3-Hydroxybutanoyl-CoA <=> Crotonoyl-CoA + H2O (R03027, EC 4.2.1.55). Catalysed by 3-hydroxybutyryl-CoA dehydratase: QUB73_06590, QUB73_23540.
(R)-3-Hydroxybutanoyl-CoA <=> Poly-beta-hydroxybutyrate. n (R)-3-Hydroxybutanoyl-CoA <=> Poly-beta-hydroxybutyrate + n CoA (R04254, EC 2.3.1.304). Catalysed by poly[(R)-3-hydroxyalkanoate] polymerase subunit PhaC: phaC (QUB73_16820).
Poly-beta-hydroxybutyrate <=> (R)-3-((R)-3-Hydroxybutanoyloxy)butanoate. Poly-beta-hydroxybutyrate + H2O <=> Poly[(R)-3-hydroxybutanoate]x + (R)-3-((R)-3-Hydroxybutanoyloxy)butanoate (R05118, EC 3.1.1.75). Catalysed by poly(3-hydroxybutyrate) depolymerase: phaZ (QUB73_01485).
4-Hydroxybutanoic acid <=> Succinate semialdehyde. 4-Hydroxybutanoic acid + NAD+ <=> Succinate semialdehyde + NADH + H+ (R01644, EC 1.1.1.61). Catalysed by 4-hydroxybutyrate dehydrogenase: QUB73_25155, QUB73_29575.
Maleic acid <=> Fumarate (R01087, EC 5.2.1.1). Catalysed by maleate isomerase: QUB73_03915.
meso-2,3-Butanediol <=> (S)-Acetoin. meso-2,3-Butanediol + NAD+ <=> (S)-Acetoin + NADH + H+ (R10504, EC 1.1.1.-). Catalysed by (R,R)-butanediol dehydrogenase / meso-butanediol dehydrogenase / diacetyl reductase: QUB73_28235.
meso-2,3-Butanediol <=> (R)-Acetoin. meso-2,3-Butanediol + NAD+ <=> (R)-Acetoin + NADH + H+ (R10505, EC 1.1.1.-). Catalysed by meso-butanediol dehydrogenase / (S,S)-butanediol dehydrogenase / diacetyl reductase: QUB73_21790, QUB73_21805.

## Other genes on the map
QUB73_09700: 3-oxoacid CoA-transferase subunit
QUB73_09695: 3-oxoacid CoA-transferase subunit
QUB73_24125: CoA transferase subunit
QUB73_24120: CoA transferase subunit
